Glyoxylate cycle in Falsirhodobacter algicola

Class: Carbohydrate metabolism. Proteins placed by automatic annotation (unreviewed entries).

Sub-pathway: (S)-malate from isocitrate
Step 2 of 2: malate synthase (EC 2.3.3.9). Genes: glcB (GR316_04460, A0A8J8MSI4)
  glyoxylate + acetyl-CoA + H2O = (S)-malate + CoA + H(+) [RHEA:18181]
